MapMan bin: Protein biosynthesis > ribosome biogenesis > small ribosomal subunit (SSU) > SSU processome > pre-40S ribosomal subunit nuclear export > export factor (Dim2)
Species: Trochodendron aralioides
Database: MapMan bin assignment (PLAZA 5.0)
Identifier: 17.1.3.2.2.2
Parent bin: Protein biosynthesis > ribosome biogenesis > small ribosomal subunit (SSU) > SSU processome > pre-40S ribosomal subunit nuclear export

Genes assigned to this bin (2):
- TAR627G1074
- TAR629G1228
